Protein lipoylation via endogenous pathway in Pelodiscus sinensis

Class: Protein modification. Proteins placed by automatic annotation (unreviewed entries).

Sub-pathway: protein N(6)-(lipoyl)lysine from octanoyl-[acyl-carrier-protein]
Step 2 of 2: lipoyl synthase (EC 2.8.1.8). Genes: LIAS (K7FLK7)
  [[Fe-S] cluster scaffold protein carrying a second [4Fe-4S](2+) cluster] + N(6)-octanoyl-L-lysyl-[protein] + 2 oxidized [2Fe-2S]-[ferredoxin] + 2 S-adenosyl-L-methionine + 4 H(+) = [[Fe-S] cluster scaffold protein] + N(6)-[(R)-dihydrolipoyl]-L-lysyl-[protein] + 4 Fe(3+) + 2 hydrogen sulfide + 2 5'-deoxyadenosine + 2 L-methionine + 2 reduced [2Fe-2S]-[ferredoxin] [RHEA:16585]
